Histidine metabolism in Crenotalea thermophila DSM 14807
Subsystem of EMBL GEMs Crenotalea thermophila DSM 14807, a genome-scale metabolic model of Crenotalea thermophila DSM 14807. It holds 11 reactions and 9 genes.
The model file names no subsystems; reactions are grouped by the subsystem or pathway that their identifiers have in BiGG, VMH, KEGG or MetaCyc, so a group may be only a fragment of its pathway.

1. N-Formyl-L-glutamate amidohydrolase, EC 3.5.1.68
   H2O + N-Formyl-L-glutamate → Formate + L-Glutamate + 2 H+  (cytosol)

2. Histidinol-phosphate transaminase, EC 2.6.1.9
   L-Glutamate + 3-(Imidazol-4-yl)-2-oxopropyl phosphate → 2-Oxoglutarate + L-Histidinol phosphate  (cytosol)
   Genes: WP_092460064.1

3. Histidinol-phosphatase, EC 3.1.3.15
   H2O + L-Histidinol phosphate → L-Histidinol + Phosphate  (cytosol)
   Genes: WP_092459255.1 or WP_092460063.1

4. Histidinol dehydrogenase, EC 1.1.1.23
   H2O + L-Histidinol + 2 NAD+ → 3 H+ + L-Histidine + 2 NADH  (cytosol)
   Genes: WP_092460065.1

5. Phosphoribosylpyrophosphate synthetase, EC 2.7.6.1
   ATP + Alpha-D-Ribose 5-phosphate ⇌ AMP + H+ + 5-Phospho-alpha-D-ribose 1-diphosphate  (cytosol)
   Genes: WP_092457330.1

6. ATP phosphoribosyltransferase, EC 2.4.2.17
   ATP + 5-Phospho-alpha-D-ribose 1-diphosphate → Diphosphate + 1-(5-Phosphoribosyl)-ATP  (cytosol)
   Genes: WP_092460066.1

7. Phosphoribosyl-ATP pyrophosphatase, EC 3.6.1.31
   H2O + 1-(5-Phosphoribosyl)-ATP → H+ + Diphosphate + 1-(5-Phosphoribosyl)-AMP  (cytosol)
   Genes: WP_092460065.1 or WP_092460997.1

8. Phosphoribosyl-AMP cyclohydrolase, EC 3.5.4.19
   H2O + 1-(5-Phosphoribosyl)-AMP → 1-(5-Phosphoribosyl)-5-[(5-phosphoribosylamino)methylideneamino]imidazole-4-carboxamide  (cytosol)
   Genes: WP_092460065.1 or WP_092460997.1

9. 1-(5-phosphoribosyl)-5-[(5-phosphoribosylamino)methylideneamino)imidazole-4-carboxamide isomerase, EC 5.3.1.16
   1-(5-Phosphoribosyl)-5-[(5-phosphoribosylamino)methylideneamino]imidazole-4-carboxamide ⇌ 5-[(5-phospho-1-deoxyribulos-1-ylamino)methylideneamino]-1-(5-phosphoribosyl)imidazole-4-carboxamide  (cytosol)
   Genes: WP_092460055.1

10. Imidazole-glycerol-3-phosphate synthase, EC 4.1.3.-
   L-Glutamine + 5-[(5-phospho-1-deoxyribulos-1-ylamino)methylideneamino]-1-(5-phosphoribosyl)imidazole-4-carboxamide → 5-Amino-1-(5-Phospho-D-ribosyl)imidazole-4-carboxamide + D-erythro-1-(Imidazol-4-yl)glycerol 3-phosphate + L-Glutamate + H+  (cytosol)
   Genes: WP_092460054.1

11. Imidazoleglycerol-phosphate dehydratase, EC 4.2.1.19
   D-erythro-1-(Imidazol-4-yl)glycerol 3-phosphate → H2O + 3-(Imidazol-4-yl)-2-oxopropyl phosphate  (cytosol)
   Genes: WP_092460063.1

Genes: WP_092460066.1, WP_092460065.1, WP_092459255.1, WP_092460063.1, WP_092460064.1, WP_092460054.1, WP_092460997.1, WP_092460055.1, WP_092457330.1